L-isoleucine biosynthesis in Sphingomonas suaedae

Class: Amino-acid biosynthesis. Proteins placed by automatic annotation (unreviewed entries).

Sub-pathway: L-isoleucine from 2-oxobutanoate
Step 1 of 4: acetolactate synthase (EC 2.2.1.6). Genes: ilvN (FPZ54_02195, A0A518RBW3), FPZ54_02200 (A0A518RBY7)
  2 pyruvate + H(+) = (2S)-2-acetolactate + CO2 [RHEA:25249]
Step 2 of 4: ketol-acid reductoisomerase (NADP(+)) (EC 1.1.1.86); ketol-acid reductoisomerase [NAD(P)(+)] (EC 1.1.1.383). Genes: ilvC (FPZ54_02190, A0A518RBW5)
  (2R)-2,3-dihydroxy-3-methylbutanoate + NADP(+) = (2S)-2-acetolactate + NADPH + H(+) [RHEA:22068]
  (2R,3R)-2,3-dihydroxy-3-methylpentanoate + NADP(+) = (S)-2-ethyl-2-hydroxy-3-oxobutanoate + NADPH + H(+) [RHEA:13493]
Step 4 of 4: branched-chain-amino-acid transaminase (EC 2.6.1.42). Genes: FPZ54_06280 (A0A518RDZ4)
  L-leucine + 2-oxoglutarate = 4-methyl-2-oxopentanoate + L-glutamate [RHEA:18321]
  L-valine + 2-oxoglutarate = 3-methyl-2-oxobutanoate + L-glutamate [RHEA:24813]
  L-isoleucine + 2-oxoglutarate = (S)-3-methyl-2-oxopentanoate + L-glutamate [RHEA:24801]
